One subsystem of EMBL GEMs Sulfurihydrogenibium subterraneum DSM 15120, a genome-scale metabolic model of Sulfurihydrogenibium subterraneum DSM 15120: 3 reactions and 4 genes.
The model file names no subsystems; reactions are grouped by the subsystem or pathway that their identifiers have in BiGG, VMH, KEGG or MetaCyc, so a group may be only a fragment of its pathway.

1. 2-oxoglutarate synthase (rev), EC 1.2.7.3
   2-Oxoglutarate + CoA + H+ + Oxidized ferredoxin → CO2 + Succinyl-CoA + Reduced ferredoxin  (cytosol)
   Genes: WP_028950037.1 and WP_051524375.1

2. Pyruvate carboxylase, EC 6.4.1.1
   ATP + Bicarbonate + Pyruvate → ADP + H+ + Oxaloacetate + Phosphate  (cytosol)
   Genes: WP_037919564.1 or (WP_028949832.1 and WP_037919564.1)

3. Pyruvate dehydrogenase (dihydrolipoamide dehydrogenase) reversible, EC 1.8.1.4
   NAD+ + Dihydrolipoamide → H+ + NADH + Lipoamide  (cytosol)

Subsystem: TCA cycle